# Tyrosine metabolism - Rhizobium sp. Kim5
KEGG pathway rhk00350
Organism: Rhizobium sp. Kim5 (Prokaryotes > Bacteria > Alphaproteobacteria > Rhizobium)
Projected from a reference pathway through KEGG orthologs, so not all of it need apply to this organism.
Class: Metabolism > Amino acid metabolism

Tyrosine degradation, tyrosine => homogentisate (module M00044, complete in this genome):
(1) L-Tyrosine <=> 3-(4-Hydroxyphenyl)pyruvate. L-Tyrosine + 2-Oxoglutarate <=> 3-(4-Hydroxyphenyl)pyruvate + L-Glutamate (R00734, EC 2.6.1.1, 2.6.1.57, 2.6.1.9). Catalysed by aspartate aminotransferase: aatA-1 (Kim5_CH03258), aatA-2 (Kim5_PD00601); histidinol-phosphate aminotransferase: hisC-3 (Kim5_PA00354), hisC-2 (Kim5_CH04376), Kim5_CH01500, hisC-1 (Kim5_CH04160); aromatic-amino-acid transaminase: Kim5_PC00262.
(2) 3-(4-Hydroxyphenyl)pyruvate => Homogentisate. 3-(4-Hydroxyphenyl)pyruvate + Oxygen <=> Homogentisate + CO2 (R02521, EC 1.13.11.27). Catalysed by 4-hydroxyphenylpyruvate dioxygenase: Kim5_CH01884.
(3) Homogentisate => 4-Maleylacetoacetate. Homogentisate + Oxygen <=> 4-Maleylacetoacetate (R02519, EC 1.13.11.5). Catalysed by homogentisate 1,2-dioxygenase: hmgA (Kim5_CH01885).
(4) 4-Maleylacetoacetate <=> 4-Fumarylacetoacetate (R03181, EC 5.2.1.2). Catalysed by maleylacetoacetate isomerase: maiA-2 (Kim5_CH02538), maiA-1 (Kim5_CH01887).
(5) 4-Fumarylacetoacetate => Acetoacetate + Fumarate. Acetoacetate + Fumarate <=> 4-Fumarylacetoacetate + H2O (R01364, EC 3.7.1.2). Catalysed by fumarylacetoacetate (FAA) hydrolase: Kim5_CH01886.

Further reactions:
  5-Carboxymethyl-2-hydroxymuconate <=> 5-Carboxy-2-oxohept-3-enedioate (R04379, EC 5.3.3.10). Catalysed by 5-carboxymethyl-2-hydroxymuconate isomerase: Kim5_CH02057.
  L-Tyrosine => 3,4-Dihydroxy-L-phenylalanine. L-Tyrosine + Oxygen <=> 3,4-Dihydroxy-L-phenylalanine + H2O (R00731, EC 1.14.18.1). Catalysed by tyrosinase: melA (Kim5_PA00147), Kim5_PD00094.
  5,6-Dihydroxyindole => Indole-5,6-quinone. 2 5,6-Dihydroxyindole + Oxygen <=> 2 Indole-5,6-quinone + 2 H2O (R04884, EC 1.14.18.1). Catalysed by tyrosinase: melA, Kim5_PD00094.
  Tyramine => 4-Hydroxyphenylacetaldehyde. Tyramine + H2O + Oxygen <=> 4-Hydroxyphenylacetaldehyde + Ammonia + Hydrogen peroxide (R02382, EC 1.4.3.4). Catalysed by monoamine oxidase: Kim5_PB00395.
  3-Fumarylpyruvate => Pyruvate + Fumarate. 3-Fumarylpyruvate + H2O <=> Fumarate + Pyruvate (R01085, EC 3.7.1.20). Catalysed by fumarylpyruvate hydrolase: Kim5_CH02857.
  4-Hydroxyphenylacetaldehyde => 4-Hydroxyphenylethanol. 4-Hydroxyphenylethanol + NAD+ <=> 4-Hydroxyphenylacetaldehyde + NADH + H+ (R04304, EC 1.1.1.90). Catalysed by aryl-alcohol dehydrogenase: Kim5_PA00194, Kim5_PA00200.
  L-Tyrosine => Dopaquinone. 3,4-Dihydroxy-L-phenylalanine + L-Tyrosine + Oxygen <=> Dopaquinone + 3,4-Dihydroxy-L-phenylalanine + H2O (R02078, EC 1.14.18.1). Catalysed by tyrosinase: melA, Kim5_PD00094.
  2-Hydroxyhepta-2,4-dienedioate => 2,4-Dihydroxyhept-2-enedioate. 2-Hydroxyhepta-2,4-dienedioate + H2O <=> 2,4-Dihydroxyhept-2-enedioate (R06897, EC 4.2.1.-). Catalysed by 2-oxo-hept-3-ene-1,7-dioate hydratase: hpcG (Kim5_CH02048).
  2,4-Dihydroxyhept-2-enedioate => Succinate semialdehyde. Succinate semialdehyde + Pyruvate <=> 2,4-Dihydroxyhept-2-enedioate (R01647, EC 4.1.2.52). Catalysed by 4-hydroxy-2-oxoheptanedioate aldolase: hpcH (Kim5_CH02047), Kim5_PB00295.
  Succinate semialdehyde => Succinate. Succinate semialdehyde + NAD+ + H2O <=> Succinate + NADH + H+ (R00713, EC 1.2.1.16). Catalysed by succinate-semialdehyde dehydrogenase / glutarate-semialdehyde dehydrogenase: gabD-1 (Kim5_CH00105), gabD-2 (Kim5_PA00162), Kim5_CH02256, Kim5_PC00333, Kim5_PC00533, Kim5_PD00035.
  Succinate semialdehyde => Succinate. Succinate semialdehyde + NADP+ + H2O <=> Succinate + NADPH + H+ (R00714, EC 1.2.1.16, 1.2.1.79). Catalysed by succinate-semialdehyde dehydrogenase / glutarate-semialdehyde dehydrogenase: gabD-1, gabD-2, Kim5_CH02256, Kim5_PC00333, Kim5_PC00533, Kim5_PD00035.
  2-Oxohept-3-enedioate => 2,4-Dihydroxyhept-2-enedioate. 2-Oxohept-3-enedioate + H2O <=> 2,4-Dihydroxyhept-2-enedioate (R04132, EC 4.2.1.-). Catalysed by 2-oxo-hept-3-ene-1,7-dioate hydratase: hpcG.
  Dopamine => 3,4-Dihydroxyphenylacetaldehyde. Dopamine + H2O + Oxygen <=> 3,4-Dihydroxyphenylacetaldehyde + Ammonia + Hydrogen peroxide (R04300, EC 1.4.3.4). Catalysed by monoamine oxidase: Kim5_PB00395.
  3-Methoxytyramine => 3-Methoxy-4-hydroxyphenylacetaldehyde. 3-Methoxytyramine + H2O + Oxygen <=> 3-Methoxy-4-hydroxyphenylacetaldehyde + Hydrogen peroxide + Ammonia (R04890, EC 1.4.3.4). Catalysed by monoamine oxidase: Kim5_PB00395.
  L-Noradrenaline => 3,4-Dihydroxymandelaldehyde. L-Noradrenaline + H2O + Oxygen <=> 3,4-Dihydroxymandelaldehyde + Ammonia + Hydrogen peroxide (R02532, EC 1.4.3.4). Catalysed by monoamine oxidase: Kim5_PB00395.
  L-Normetanephrine => 3-Methoxy-4-hydroxyphenylglycolaldehyde. L-Normetanephrine + H2O + Oxygen <=> 3-Methoxy-4-hydroxyphenylglycolaldehyde + Ammonia + Hydrogen peroxide (R04893, EC 1.4.3.4). Catalysed by monoamine oxidase: Kim5_PB00395.
  L-Adrenaline => 3,4-Dihydroxymandelaldehyde. L-Adrenaline + H2O + Oxygen <=> 3,4-Dihydroxymandelaldehyde + Methylamine + Hydrogen peroxide (R02919, EC 1.4.3.4). Catalysed by monoamine oxidase: Kim5_PB00395.
  L-Metanephrine => 3-Methoxy-4-hydroxyphenylglycolaldehyde. L-Metanephrine + H2O + Oxygen <=> 3-Methoxy-4-hydroxyphenylglycolaldehyde + Hydrogen peroxide + Methylamine (R04894, EC 1.4.3.4). Catalysed by monoamine oxidase: Kim5_PB00395.
  3,4-Dihydroxyphenylethyleneglycol <=> 3,4-Dihydroxymandelaldehyde. 3,4-Dihydroxyphenylethyleneglycol + NAD+ <=> 3,4-Dihydroxymandelaldehyde + NADH + H+ (R04880, EC 1.1.1.1). Catalysed by S-(hydroxymethyl)glutathione dehydrogenase / alcohol dehydrogenase: adhI-1 (Kim5_CH02362), adhI-2 (Kim5_PC00372); alcohol dehydrogenase, propanol-preferring: Kim5_PA00075.

Modules complete in this genome:
  Tyrosine degradation, tyrosine => homogentisate (M00044)
